ADP-L-glycero-beta-D-manno-heptose biosynthesis in Cytophaga hutchinsonii ATCC 33406

Class: Nucleotide-sugar biosynthesis. Proteins placed by automatic annotation (unreviewed entries).

Sub-pathway: ADP-L-glycero-beta-D-manno-heptose from D-glycero-beta-D-manno-heptose 7-phosphate
Step 4 of 4: ADP-glyceromanno-heptose 6-epimerase (EC 5.1.3.20). Genes: rfaD (CHU_1387, A0A6N4SQL2)
  ADP-D-glycero-beta-D-manno-heptose = ADP-L-glycero-beta-D-manno-heptose [RHEA:17577]
